Isopentenyl diphosphate biosynthesis via DXP pathway in Aliigemmobacter aestuarii

Class: Isoprenoid biosynthesis. Proteins placed by automatic annotation (unreviewed entries).

Sub-pathway: isopentenyl diphosphate from 1-deoxy-D-xylulose 5-phosphate
Step 1 of 6: 1-deoxy-D-xylulose-5-phosphate reductoisomerase (EC 1.1.1.267). Genes: dxr (E7811_01635, A0A4S3MRM8)
  2-C-methyl-D-erythritol 4-phosphate + NADP(+) = 1-deoxy-D-xylulose 5-phosphate + NADPH + H(+) [RHEA:13717]
Step 3 of 6: 4-(cytidine 5'-diphospho)-2-C-methyl-D-erythritol kinase (EC 2.7.1.148). Genes: ispE (E7811_09745, A0A4S3MP96)
  4-CDP-2-C-methyl-D-erythritol + ATP = 4-CDP-2-C-methyl-D-erythritol 2-phosphate + ADP + H(+) [RHEA:18437]
Step 4 of 6: 2-C-methyl-D-erythritol 2,4-cyclodiphosphate synthase (EC 4.6.1.12); 2-C-methyl-D-erythritol 4-phosphate cytidylyltransferase (EC 2.7.7.60). Genes: ispDF (E7811_13070, A0A4S3MML7)
  4-CDP-2-C-methyl-D-erythritol 2-phosphate = 2-C-methyl-D-erythritol 2,4-cyclic diphosphate + CMP [RHEA:23864]
  2-C-methyl-D-erythritol 4-phosphate + CTP + H(+) = 4-CDP-2-C-methyl-D-erythritol + diphosphate [RHEA:13429]
Step 5 of 6: (E)-4-hydroxy-3-methylbut-2-enyl-diphosphate synthase (flavodoxin) (EC 1.17.7.3). Genes: ispG (E7811_00175, A0A4S3MP26)
  (2E)-4-hydroxy-3-methylbut-2-enyl diphosphate + oxidized [flavodoxin] + H2O + 2 H(+) = 2-C-methyl-D-erythritol 2,4-cyclic diphosphate + reduced [flavodoxin] [RHEA:43604]
Step 6 of 6: 4-hydroxy-3-methylbut-2-enyl diphosphate reductase (EC 1.17.7.4). Genes: ispH (E7811_06210, A0A4S3MT50)
  dimethylallyl diphosphate + 2 oxidized [2Fe-2S]-[ferredoxin] + H2O = (2E)-4-hydroxy-3-methylbut-2-enyl diphosphate + 2 reduced [2Fe-2S]-[ferredoxin] + 2 H(+) [RHEA:24825]
  isopentenyl diphosphate + 2 oxidized [2Fe-2S]-[ferredoxin] + H2O = (2E)-4-hydroxy-3-methylbut-2-enyl diphosphate + 2 reduced [2Fe-2S]-[ferredoxin] + 2 H(+) [RHEA:24488]
